EMBL GEMs Streptomyces puniciscabiei TW1S1: Xylan Metabolism
Organism: Streptomyces puniciscabiei TW1S1
4 reactions and 2 genes.
The model file names no subsystems; reactions are grouped by the subsystem or pathway that their identifiers have in BiGG, VMH, KEGG or MetaCyc, so a group may be only a fragment of its pathway.

1. Xylanase (endo-acting) (extracellular)
   H2O + Xylan (12 backbone units, 3 glcur side chain) => Xylan (4 backbone units, 1 glcur side chain) + Xylan (8 backbone units, 2 glcur side chain)  (extracellular space)
   Genes: WP_099054900.1

2. Xylanase (endo-acting) (extracellular)
   H2O + Xylan (8 backbone units, 2 glcur side chain) => 2 Xylan (4 backbone units, 1 glcur side chain)  (extracellular space)
   Genes: WP_099054900.1

3. Exo-xylosidase
   2 H2O + Xylotriose <=> 3 D-Xylose  (cytosol)
   Genes: WP_069781109.1

4. Exo-xylosidase
   H2O + Xylobiose <=> 2 D-Xylose  (cytosol)
   Genes: WP_069781109.1

Genes: WP_099054900.1, WP_069781109.1